Organism: Haloarcula limicola. Proteins placed by automatic annotation (unreviewed entries).

Sub-pathway: dimethylallyl diphosphate from isopentenyl diphosphate
Step 1 of 1: isopentenyl-diphosphate Delta-isomerase (EC 5.3.3.2). Genes: idi (KTS45_12780, A0A8J7Y6Q7)
  isopentenyl diphosphate = dimethylallyl diphosphate [RHEA:23284]

Pathway: dimethylallyl diphosphate biosynthesis (isoprenoid biosynthesis) in Haloarcula limicola.
